A KEGG organism pathway
Organism: Crystallibacter crystallopoietes (Prokaryotes > Bacteria > Actinomycetota > Crystallibacter)
The steps and any description are KEGG's general ones. This genome's genes are matched to them by orthology.

Genes:
AC20117_19250: protein-export membrane protein SecD [K03072]
AC20117_19245: protein-export membrane protein SecF [K03074]
AC20117_01720: preprotein translocase subunit SecE [K03073]
AC20117_18215: preprotein translocase subunit SecG [K03075]
AC20117_01460: preprotein translocase subunit SecY [K03076]
AC20117_19255: preprotein translocase subunit YajC [K03210]
AC20117_07335: membrane protein insertase YidC [K03217]
AC20117_00265: preprotein translocase subunit SecA [K03070; EC 7.4.2.8]
AC20117_20135: signal recognition particle-docking protein FtsY [K03110]
AC20117_20100: signal recognition particle protein [K03106; EC 3.6.5.4]
AC20117_18730: Sec-independent protein translocase TatA [K03116]
AC20117_00635: Sec-independent protein translocase TatB [K03117]
AC20117_18735: twin arginine-targeting protein translocase TatC [K03118]

The pathway described above: Bacterial secretion system - Crystallibacter crystallopoietes
KEGG pathway acry03070
Class: Environmental Information Processing > Membrane transport
